EMBL GEMs Brachyspira murdochii DSM 12563: Reactions with no subsystem
Organism: Brachyspira murdochii DSM 12563
14 reactions and 11 genes.

1. Alcohol dehydrogenase (ethanol, NADP) (ALCD2yi), EC 1.1.1.71
   Acetaldehyde + H+ + NADPH → Ethanol + NADP+  (cytosol)
   Genes: WP_013113887.1

2. Alcohol dehydrogenase (butanol) NADP depnedent (ALCD4y), EC 1.1.1, 1.1.1.-, 1.1.1.1
   NADP+ + Butanol → Butanal + H+ + NADPH  (cytosol)
   Genes: WP_013113894.1

3. 3 hydroxyacyl CoA dehydratase  3 hydroxydodecanoyl CoA (ECOAH5_2)
   (S)-3-Hydroxydodecanoyl-CoA ⇌ H2O + Trans Dodec 2 enoyl CoA  (cytosol)
   Genes: WP_013112758.1

4. Ferredoxin : nadp reductase (FRNDPR2r_1)
   H+ + NADH + 2 NADP+ + Ferredoxin (reduced form 4:2) → NAD+ + 2 NADPH + Ferredoxin (oxidized form 4:2)  (cytosol)
   Genes: WP_013113345.1

5. Glutathione peroxidase (GTHPe_1)
   Oxidized glutathione + 2 H2O ⇌ 2 Reduced glutathione + Hydrogen peroxide  (extracellular space)
   Genes: WP_013114592.1

6. 3 hydroxyacyl CoA dehydrogenase  acetoacetyl CoA (HACD1_2)
   Acetoacetyl-CoA + H+ + NADH ⇌ NAD+ + S 3 Hydroxybutyryl CoA  (cytosol)
   Genes: WP_013112757.1

7. 3 hydroxyacyl CoA dehydratase  3 hydroxybutanoyl CoA (ECOAH1_2)
   S 3 Hydroxybutyryl CoA ⇌ Crotonoyl-CoA + H2O  (cytosol)
   Genes: WP_013112758.1

8. 2-hydroxyhepta-2,4-diene-1,7-dioate isomerase (HHDDI_1)
   2-Hydroxyhepta-2-4-dienedioate ⇌ 2-Oxohept-3-ene-1,7-dioate  (cytosol)

9. Acetohydroxy acid isomeroreductase (KARA1i), EC 1.1.1.86
   (S)-2-Acetolactate + H+ + NADPH → (R)-2,3-Dihydroxy-3-methylbutanoate + NADP+  (cytosol)
   Genes: WP_013114663.1

10. NADH oxidase (NOX), EC 1.6.3.3
   H+ + NADH + O2 → Hydrogen peroxide + NAD+  (cytosol)
   Genes: WP_013113760.1 and WP_013113761.1

11. Phosphoglycerate kinase (PGK_1)
   3-Phospho-D-glyceroyl phosphate + ADP ⇌ 3-Phospho-D-glycerate + ATP  (cytosol)
   Genes: WP_013114058.1

12. SCYSSL (SCYSSL_1)
   2 Reduced glutathione + S-Sulfo-L-cysteine ⇌ L-Cysteine + Oxidized glutathione + H+ + Sulfite  (cytosol)

13. Cysteine lyase (nadph) (CYSLY3)
   L-Cysteine + H+ + NADPH → L-Alanine + Hydrogen sulfide + NADP+  (cytosol)
   Genes: WP_013113145.1

14. Biomass reaction (Growth)
   0.000215957 10-Formyltetrahydrofolate + 0.497466 L-Alanine + 0.000215957 S-Adenosyl-L-methionine + 0.286451 L-Arginine + 0.233442 L-Asparagine + 0.233442 L-Aspartate + 52.4155 ATP + 0.00504062 Calcium + 0.00504062 Chloride + 0.000557809 CoA + 9.68419e-05 Co2+ + 0.129292 CTP + 0.000686609 Cu2+ + 0.0886878 L-Cysteine + 0.0253397 DATP + 0.0261638 DCTP + 0.0261638 DGTP + 0.0253397 DTTP + 0.000215957 FAD + 0.00650293 Fe2+ + 0.00756142 Fe3+ + 0.254849 L-Glutamine + 0.254849 L-Glutamate + 0.59329 Glycine + 0.208303 GTP + 47.0666 H2O + 0.0917461 L-Histidine + 0.281354 L-Isoleucine + 0.189029 Potassium + 0.436303 L-Leucine + 0.332324 L-Lysine + 0.148832 L-Methionine + 0.00840103 Magnesium + 0.000215957 5,10-Methylenetetrahydrofolate + 0.000669178 Mn2+ + 9.68419e-05 Menaquinol 8 + 0.00177318 NAD+ + 0.000432883 NADP+ + 0.179414 L-Phenylalanine + 0.214074 L-Proline + 0.000215957 Pyridoxal 5'-phosphate + 0.000215957 Riboflavin + 0.208977 L-Serine + 0.004201 Sulfate + 0.000215957 5,6,7,8-Tetrahydrofolate + 0.000215957 Thiamine diphosphate + 0.245675 L-Threonine + 0.0550478 L-Tryptophan + 0.133541 L-Tyrosine + 0.0968419 Undecaprenyl-diphospho-N-acetylmuramoyl-(N-acetylglucosamine)-L-ala-D-glu-meso-2,6-diaminopimeloyl-D-ala-D-ala + 0.139553 UTP + 0.409798 L-Valine + 0.000330231 Zinc → 52.2462 ADP + 52.2462 H+ + 52.242 Phosphate + 0.749462 Diphosphate  (cytosol)